A KEGG organism pathway
Organism: Dermacoccus sp. PAMC28757 (Prokaryotes > Bacteria > Actinomycetota > Dermacoccus)
Projected from a reference pathway through KEGG orthologs, so not all of it need apply to this organism.

Reaction sequence 1 (genes listed for only part of it):
1) D-Glucose 1-phosphate => dTDP-glucose. dTTP + D-Glucose 1-phosphate <=> Diphosphate + dTDP-glucose (R02328, EC 2.7.7.24). Catalysed by glucose-1-phosphate thymidylyltransferase: rfbA (H7F30_07390).
2) dTDP-glucose => dTDP-4-oxo-6-deoxy-D-glucose. dTDP-glucose <=> dTDP-4-oxo-6-deoxy-D-glucose + H2O (R06513, EC 4.2.1.46). Catalysed by dTDP-glucose 4,6-dehydratase: rfbB (H7F30_07385), H7F30_10215.
3) dTDP-4-oxo-6-deoxy-D-glucose => dTDP-4-dehydro-beta-L-rhamnose. Reaction R06514. No gene is listed for this step.
4) dTDP-4-dehydro-beta-L-rhamnose => dTDP-L-rhamnose. dTDP-L-rhamnose + NADP+ <=> dTDP-4-dehydro-beta-L-rhamnose + NADPH + H+ (R02777, EC 1.1.1.133). Catalysed by dTDP-4-dehydrorhamnose reductase: rfbD (H7F30_07380).

Further reactions:
  dTDP-3-methyl-4-oxo-2,6-dideoxy-D-glucose <=> dTDP-3-methyl-4-oxo-2,6-dideoxy-L-allose (R08934, EC 5.1.3.-). Catalysed by 5-epimerase: H7F30_07395.
  dTDP-4-oxo-2,6-dideoxy-D-allose <=> dTDP-4-oxo-2,6-dideoxy-L-mannose (R06433, EC 5.1.3.-). Catalysed by 5-epimerase: H7F30_07395.
  dTDP-3-N,N-dimethylamino-2,3,6-trideoxy-4-keto-D-glucose <=> dTDP-3-N,N-dimethylamino-4-oxo-2,3,6-trideoxy-L-allose (R11046, EC 5.1.3.-). Catalysed by 5-epimerase: H7F30_07395.

Name of this pathway: Polyketide sugar unit biosynthesis - Dermacoccus sp. PAMC28757
KEGG pathway derm00523
Class: Metabolism > Metabolism of terpenoids and polyketides
